Organism: Zea mays HP301
Source: MaizeGDB_E2P2_HP301 E2P2 pathway table (computationally predicted pathway/genome database)

Reaction steps:
1. S-adenosyl-L-methionine + salicylate => methylsalicylate + S-adenosyl-L-homocysteine (EC 2.1.1.274)
   enzyme: salicylate carboxymethyltransferase, encoded by Zm00027ab123750, Zm00027ab157710

Genes (2): Zm00027ab123750, Zm00027ab157710

The pathway described above is: methylsalicylate biosynthesis

Identifier: PWY18C3-22
Pathway class: Salicylate Biosynthesis
Linked pathways: methylsalicylate -> methylsalicylate degradation -> phenylpropanoid volatiles glycoconjugation (tomato); salicylate -> salicylate biosynthesis II
Expected taxonomic range: Magnoliopsida
Expected taxonomic range: Magnoliopsida
References: PMID 9881368, 24692651, 23955880, 26197563, 16222805, 11960742, 20462477, 23383981, 12921438, 8880210, 17810266, 15283665, 17904410, 17916738, 17916698, 19131332, 21311035, 20070566, 20059742

Summary (from the reference record of this pathway):
The organic volatile methylsalicylate is one of the more than 400 identified volatile organic compounds (VOCs) in plants detected so far [PMID 9881368] which play important roles in defining taste and aroma in fruits such as tomato [PMID 24692651]. But VOCs also represent compounds involved in plant defense through luring predators to plants preyed on by pests [PMID 23955880, 26197563, 16222805] and reproductive biology by attracting pollinators [PMID 11960742, 20462477, 23383981, 12921438]. Although hundreds of VOCs have been found in tomato, methylsalicylate belongs to the few aroma and flavor forming volatile compounds which are above the range of olfactory threshold perceivable by humans. Methylsalicylate is the principal compound (98%) found in essential oil of the perennial plant wintergreen (Gaultheria procumbens) and has been frequently used as food and medicinal additive claimed to have contributed to a drop in cardiovascular mortality in the United States. On the other side, methylsalicylate has also been under investigation because of potential poisoning effects on humans [PMID 8880210]. The catalyzing enzyme, i.e. salicylate 1-O-methyltransferase has been first characterized from Clarkia breweri which is also a member of a new methyltransferase family referred to as SABATH. Salicylate is known as an hormone that is involved in systemic disease resistant in plants, also referred to as systemic acquired resistance (SAR) [PMID 17810266, 15283665, 17904410] but growing evidence points to methylsalicylate as the transmitted signal [PMID 17916738, 17916698, 19131332, 21311035]. However, in order to initiate SAR methylsalicylate must be converted back to salicylate at the target location because in many cases O-methylester of plant hormones have been shown to be ineffective (see methylsalicylate degradation). In tomato, a cDNA encoding a salicylate O-methyltransferase (SAMT1) has been identified, cloned and expressed in E. coli and subsequently subjected to biochemical assays to determine catalytic properties of the enzyme [PMID 20070566]. It could be demonstrated that the SAMT1 encoded protein was very specific for salicylate forming methylsalicylate, hence acting as a salicylate 1-O-methyltransferase. This finding was confirmed by in vivo experiments with sense and antisense transgenic plants either producing significantly more methylsalicylate than control plants or significantly less of the methylsalicylate product [PMID 20070566]. In addition, silencing SAMT1 resulted in a higher infection rate by spider mites (Tetranychus urticae) in tomato because this plant pest became virtually undetectable for their predators. The switching-off of SAMT1 also made tomato plants more prone towards the root fungus Fusarium oxysporum indicating that SAMT1 and its encoded enzyme is able to interfere with direct and indirect plant defense reactions [PMID 20059742].
